Organism: Parasedimentitalea marina W43, genome GCF_004006175.1 (Alphaproteobacteria); 21 of 26 orthologous groups of one pathway present.

- AlaS, Alanyl-tRNA synthetase (COG0013; EC 6.1.1.7): EBB79_RS10185 (WP_127748788.1, 886 aa)
  tRNA(Ala) + L-alanine + ATP = L-alanyl-tRNA(Ala) + AMP + diphosphate
- ArgS, Arginyl-tRNA synthetase (COG0018; EC 6.1.1.19): EBB79_RS12405 (WP_127749181.1, 581 aa)
  tRNA(Arg) + L-arginine + ATP = L-arginyl-tRNA(Arg) + AMP + diphosphate
- AspS, Aspartyl-tRNA synthetase (COG0173; EC 6.1.1.12): EBB79_RS15560 (WP_127749744.1, 617 aa)
  tRNA(Asp) + L-aspartate + ATP = L-aspartyl-tRNA(Asp) + AMP + diphosphate
- GatA, Asp-tRNAAsn/Glu-tRNAGln amidotransferase A subunit or related amidase (COG0154; EC 6.3.5.7): EBB79_RS13145 (WP_127749309.1, 477 aa), EBB79_RS13860 (WP_127749436.1, 495 aa), EBB79_RS19240 (WP_127750437.1, 442 aa)
  L-glutamyl-tRNA(Gln) + L-glutamine + ATP + H2O = L-glutaminyl-tRNA(Gln) + L-glutamate + ADP + phosphate + H(+)
- GatB, Asp-tRNAAsn/Glu-tRNAGln amidotransferase B subunit (COG0064): EBB79_RS06235 (WP_127748099.1, 503 aa)
- GatC, Asp-tRNAAsn/Glu-tRNAGln amidotransferase C subunit (COG0721): EBB79_RS13865 (WP_127749437.1, 95 aa)
- GlyS, Glycyl-tRNA synthetase beta subunit (COG0751; EC 6.1.1.14): EBB79_RS04510 (WP_127747788.1, 710 aa)
  tRNA(Gly) + glycine + ATP = glycyl-tRNA(Gly) + AMP + diphosphate
- GlyQ, Glycyl-tRNA synthetase alpha subunit (COG0752; EC 6.1.1.14): EBB79_RS04495 (WP_127747786.1, 309 aa)
  tRNA(Gly) + glycine + ATP = glycyl-tRNA(Gly) + AMP + diphosphate
- HisS, Histidyl-tRNA synthetase (COG0124; EC 6.1.1.21): EBB79_RS17040 (WP_127750001.1, 495 aa)
  tRNA(His) + L-histidine + ATP = L-histidyl-tRNA(His) + AMP + diphosphate + H(+)
- IleS, Isoleucyl-tRNA synthetase (COG0060; EC 6.1.1.5): EBB79_RS04070 (WP_127747704.1, 1002 aa)
  tRNA(Ile) + L-isoleucine + ATP = L-isoleucyl-tRNA(Ile) + AMP + diphosphate
- LeuS, Leucyl-tRNA synthetase (COG0495; EC 6.1.1.4): EBB79_RS19310 (WP_127750449.1, 844 aa)
  tRNA(Leu) + L-leucine + ATP = L-leucyl-tRNA(Leu) + AMP + diphosphate
- LysS, Lysyl-tRNA synthetase (class I) (COG1384; EC 6.1.1.6): EBB79_RS17240 (WP_127750058.1, 547 aa)
  tRNA(Lys) + L-lysine + ATP = L-lysyl-tRNA(Lys) + AMP + diphosphate
- MetG, Methionyl-tRNA synthetase (COG0143; EC 6.1.1.10): EBB79_RS05450 (WP_127747959.1, 572 aa)
  tRNA(Met) + L-methionine + ATP = L-methionyl-tRNA(Met) + AMP + diphosphate
- PheS, Phenylalanyl-tRNA synthetase alpha subunit (COG0016; EC 6.1.1.20): EBB79_RS18105 (WP_127750229.1, 357 aa)
  tRNA(Phe) + L-phenylalanine + ATP = L-phenylalanyl-tRNA(Phe) + AMP + diphosphate + H(+)
- PheT, Phenylalanyl-tRNA synthetase beta subunit (COG0072; EC 6.1.1.20): EBB79_RS18095 (WP_127750227.1, 798 aa)
  tRNA(Phe) + L-phenylalanine + ATP = L-phenylalanyl-tRNA(Phe) + AMP + diphosphate + H(+)
- ProS, Prolyl-tRNA synthetase (COG0442; EC 6.1.1.15): EBB79_RS13570 (WP_127749383.1, 451 aa)
  tRNA(Pro) + L-proline + ATP = L-prolyl-tRNA(Pro) + AMP + diphosphate
- SerS, Seryl-tRNA synthetase (COG0172; EC 6.1.1.11): EBB79_RS15015 (WP_127749643.1, 430 aa)
  (1) tRNA(Ser) + L-serine + ATP = L-seryl-tRNA(Ser) + AMP + diphosphate + H(+). (2) tRNA(Sec) + L-serine + ATP = L-seryl-tRNA(Sec) + AMP + diphosphate + H(+)
- TrpS, Tryptophanyl-tRNA synthetase (COG0180; EC 6.1.1.2): EBB79_RS17530 (WP_127750131.1, 342 aa)
  tRNA(Trp) + L-tryptophan + ATP = L-tryptophyl-tRNA(Trp) + AMP + diphosphate + H(+)
- TyrS, Tyrosyl-tRNA synthetase (COG0162; EC 6.1.1.1): EBB79_RS09345 (WP_127748647.1, 417 aa)
  tRNA(Tyr) + L-tyrosine + ATP = L-tyrosyl-tRNA(Tyr) + AMP + diphosphate + H(+)
- ThrS, Threonyl-tRNA synthetase (COG0441; EC 6.1.1.3): EBB79_RS13430 (WP_127749360.1, 648 aa)
  tRNA(Thr) + L-threonine + ATP = L-threonyl-tRNA(Thr) + AMP + diphosphate + H(+)
- ValS, Valyl-tRNA synthetase (COG0525; EC 6.1.1.9): EBB79_RS13295 (WP_127749336.1, 1059 aa)
  tRNA(Val) + L-valine + ATP = L-valyl-tRNA(Val) + AMP + diphosphate
Not found in this genome: AsnS (COG0017), CysS (COG0215), GRS1 (COG0423), LysU (COG1190), SepRS (COG2024)

Pathway or system: Aminoacyl-tRNA synthetases.
